Organism: Gordonia soli NBRC 108243. Proteins placed by automatic annotation (unreviewed entries).

Sub-pathway: L-serine from 3-phospho-D-glycerate
Step 1 of 3: phosphoglycerate dehydrogenase (EC 1.1.1.95); 2-oxoglutarate reductase (EC 1.1.1.399). Genes: serA (GS4_02_00370, M0QG02)
  (2R)-3-phosphoglycerate + NAD(+) = 3-phosphooxypyruvate + NADH + H(+) [RHEA:12641]
  (R)-2-hydroxyglutarate + NAD(+) = 2-oxoglutarate + NADH + H(+) [RHEA:49612]
Step 2 of 3: phosphoserine transaminase (EC 2.6.1.52). Genes: serC (GS4_14_01290, M0QLM0)
  O-phospho-L-serine + 2-oxoglutarate = 3-phosphooxypyruvate + L-glutamate [RHEA:14329]
  4-(phosphooxy)-L-threonine + 2-oxoglutarate = (R)-3-hydroxy-2-oxo-4-phosphooxybutanoate + L-glutamate [RHEA:16573]
Step 3 of 3: phosphoserine phosphatase (EC 3.1.3.3). Genes: serB (GS4_02_01020, M0QDK6)
  O-phospho-L-serine + H2O = L-serine + phosphate [RHEA:21208]
  O-phospho-D-serine + H2O = D-serine + phosphate [RHEA:24873]

Pathway: L-serine biosynthesis (amino-acid biosynthesis) in Gordonia soli NBRC 108243.
